676747156 targets
Sisymbrium irio, PlantRegMap

Method: promoter motif matches that lie in conserved elements or pass the FunTFBS conservation filter

Targets with a functional binding site (FunTFBS) (56):
676772834, 676717948, 676788774, 676770552, 676739516, 676740498, 676714752, 676726030, 676731106, 676775504, 676794606, 676783038, 676754684, 676719658, 676746144, 676761034, 676787604, 676750728, 676756288, 676757812, 676713150, 676708976, 676770570, 676732562, 676729526,
676746378, 676749760, 676751922, 676724426, 676749702, 676719512, 676786768, 676751354, 676754680, 676788258, 676735434, 676792108, 676737116, 676745890, 676750318, 676726036, 676713116, 676780716, 676753432, 676768688, 676764314, 676717688, 676756234, 676731814, 676740496,
676794938, 676713080, 676734536, 676773484, 676733160, 676785494

Targets with a motif in a conserved element (201):
676750714, 676733438, 676759434, 676721558, 676727200, 676755930, 676779338, 676749672, 676739616, 676744112, 676781352, 676776736, 676786214, 676714320, 676788154, 676754178, 676748074, 676772830, 676727066, 676752948, 676709132, 676734788, 676754076, 676789932, 676795024,
676793002, 676755392, 676750596, 676787854, 676714162, 676759960, 676729162, 676740648, 676766170, 676716258, 676782494, 676718878, 676762750, 676710996, 676787932, 676715642, 676744256, 676745934, 676779360, 676743420, 676742376, 676717714, 676724322, 676780840, 676768076,
676784550, 676790242, 676744200, 676762706, 676753782, 676715160, 676714324, 676748172, 676753228, 676725252, 676792522, 676779110, 676724568, 676730404, 676754986, 676743450, 676775730, 676745882, 676748956, 676744170, 676752030, 676729064, 676762708, 676712358, 676710026,
676773732, 676752708, 676728634, 676782208, 676709358, 676743078, 676748076, 676763626, 676764394, 676759598, 676724792, 676734036, 676789590, 676774046, 676713710, 676759034, 676744670, 676711146, 676753206, 676753388, 676720290, 676712670, 676762480, 676721748, 676750066,
676723104, 676748196, 676746706, 676738564, 676754176, 676734034, 676748380, 676789834, 676745248, 676785936, 676764584, 676727640, 676710910, 676752058, 676727140, 676762552, 676791614, 676708776, 676748832, 676762524, 676717246, 676753384, 676784718, 676754842, 676751556,
676769516, 676771074, 676751680, 676730960, 676761512, 676714376, 676743418, 676723106, 676739344, 676710744, 676751636, 676751416, 676743600, 676727980, 676785216, 676757332, 676723610, 676771098, 676736604, 676746754, 676714378, 676757696, 676735522, 676757578, 676740570,
676715636, 676751254, 676787934, 676739630, 676784468, 676770326, 676714184, 676757318, 676735108, 676751754, 676748378, 676729412, 676750706, 676743562, 676749294, 676749242, 676711388, 676716612, 676790804, 676756242, 676776046, 676753622, 676789652, 676718134, 676782158,
676764452, 676716364, 676752396, 676729736, 676755676, 676717984, 676719586, 676754776, 676765790, 676792168, 676737434, 676734706, 676790208, 676714178, 676740052, 676773938, 676745964, 676789660, 676732982, 676763128, 676715752, 676718606, 676724598, 676747500, 676722988,
676786846
